Target: A6IIA8
Organism: Rattus norvegicus (translated from human by orthology)
Evidence: text mining, prediction, high-throughput screens or automatic expansion of pathway diagrams; not curated as such by hand
Identifier: A6IIA8

Text-mined or predicted regulation:
- Transcription factors without a cited paper, each regulates transcription of A6IIA8: A0A8I5ZMQ8, Nr3c1, Rad21 [ENCODE-proximal]; A6IHU9, Esr1, Foxa1, Spi1 [PAZAR, DoRothEA confidence D]; Foxj2 [ReMap, DoRothEA confidence D]; Tfap2a [RegNetwork, TRED, DoRothEA confidence D]